A KEGG organism pathway
Organism: Aeribacillus pallidus (Prokaryotes > Bacteria > Bacilli > Aeribacillus)
Genes are placed on KEGG's reference pathway by orthology. The organism may not use every step.
Only part of this genome's gene assignments is listed here.

## Reactions
2-Hydroxy-2,4-pentadienoate => 4-Hydroxy-2-oxopentanoate. 2-Hydroxy-2,4-pentadienoate + H2O <=> 4-Hydroxy-2-oxopentanoate (R02601, EC 4.2.1.80). Catalysed by 2-keto-4-pentenoate hydratase: AP3564_06570.
4-Hydroxy-2-oxopentanoate => Pyruvate + Acetaldehyde. Acetaldehyde + Pyruvate <=> 4-Hydroxy-2-oxopentanoate (R00750, EC 4.1.3.39). Catalysed by 4-hydroxy 2-oxovalerate aldolase: AP3564_06560.
Acetaldehyde <=> Acetyl-CoA. Acetaldehyde + CoA + NAD+ <=> Acetyl-CoA + NADH + H+ (R00228, EC 1.2.1.10). Catalysed by acetaldehyde dehydrogenase: AP3564_06565.
4-Methylcatechol => 2-Hydroxy-5-methyl-cis,cis-muconic semialdehyde. 4-Methylcatechol + Oxygen <=> 2-Hydroxy-5-methyl-cis,cis-muconic semialdehyde (R05295, EC 1.13.11.2). Catalysed by catechol 2,3-dioxygenase: AP3564_02100; catechol 2,3-dioxygenase: AP3564_06715.
2-Hydroxy-5-methyl-cis,cis-muconic semialdehyde => 2-Hydroxy-5-methyl-cis,cis-muconate. 2-Hydroxy-5-methyl-cis,cis-muconic semialdehyde + NAD+ + H2O <=> 2-Hydroxy-5-methyl-cis,cis-muconate + NADH + H+ (R05353, EC 1.2.1.85). Catalysed by aminomuconate-semialdehyde/2-hydroxymuconate-6-semialdehyde dehydrogenase: AP3564_06575.
2-Hydroxy-5-methyl-cis,cis-muconate <=> 2-Oxo-5-methyl-cis-muconate (R05389, EC 5.3.2.6). Catalysed by 4-oxalocrotonate tautomerase: AP3564_06550.
2-Oxo-5-methyl-cis-muconate => 2-Hydroxy-cis-hex-2,4-dienoate. 2-Oxo-5-methyl-cis-muconate <=> 2-Hydroxy-cis-hex-2,4-dienoate + CO2 (R05374, EC 4.1.1.77). Catalysed by 2-oxo-3-hexenedioate decarboxylase: AP3564_06555.
2,3-Dihydroxytoluene => 2-Hydroxy-6-keto-2,4-heptadienoate. 2,3-Dihydroxytoluene + Oxygen <=> 2-Hydroxy-6-keto-2,4-heptadienoate (R04089, EC 1.13.11.2). Catalysed by catechol 2,3-dioxygenase: AP3564_02100; catechol 2,3-dioxygenase: AP3564_06715.

Name of this pathway: Xylene degradation - Aeribacillus pallidus
KEGG pathway apak00622
Class: Metabolism > Xenobiotics biodegradation and metabolism

## Modules complete in this genome
Catechol meta-cleavage, catechol => acetyl-CoA / 4-methylcatechol => propanoyl-CoA (M00569)
